Pathway: Taurine and hypotaurine metabolism - Ornithinimicrobium avium
KEGG pathway orn00430
Organism: Ornithinimicrobium avium (Prokaryotes > Bacteria > Actinomycetota > Ornithinimicrobium)
Derived from the reference map by orthology, which does not show that the pathway is active here.
Only part of this genome's gene assignments is listed here.
Class: Metabolism > Metabolism of other amino acids

## Phosphate acetyltransferase-acetate kinase pathway, acetyl-CoA => acetate (module M00579, complete in this genome)
1) Acetyl-CoA <=> Acetyl phosphate. Acetyl-CoA + Orthophosphate <=> CoA + Acetyl phosphate (R00230, EC 2.3.1.8). Catalysed by phosphate acetyltransferase: DV701_03450.
2) Acetyl phosphate <=> Acetate. ATP + Acetate <=> ADP + Acetyl phosphate (R00315, EC 2.7.2.1). Catalysed by acetate kinase: DV701_03455.

## Further reactions
- 2-Oxoglutarate + Taurine => L-Glutamate + Sulfoacetaldehyde. Taurine + 2-Oxoglutarate <=> Sulfoacetaldehyde + L-Glutamate (R01684, EC 2.6.1.55). Catalysed by taurine---2-oxoglutarate transaminase: DV701_09400.
- L-Glutamate => 2-Oxoglutarate. L-Glutamate + NAD+ + H2O <=> 2-Oxoglutarate + Ammonia + NADH + H+ (R00243, EC 1.4.1.2). Catalysed by glutamate dehydrogenase: DV701_06435.
- Taurine => 5-L-Glutamyl-taurine. (5-L-Glutamyl)-peptide + Taurine <=> Peptide + 5-L-Glutamyl-taurine (R01687, EC 2.3.2.2). Catalysed by gamma-glutamyltranspeptidase / glutathione hydrolase: DV701_08230, DV701_14920.
- L-Alanine <=> Pyruvate. L-Alanine + NAD+ + H2O <=> Pyruvate + Ammonia + NADH + H+ (R00396, EC 1.4.1.1). Catalysed by alanine dehydrogenase: ald (DV701_09000).

## Modules complete in this genome
- Phosphate acetyltransferase-acetate kinase pathway, acetyl-CoA => acetate (M00579)
